Thiamine metabolism in Parenemella sanctibonifatiensis
Subsystem of 2016505.3 (emmamglass/ProbioticsAndWomensHealth), a genome-scale metabolic model of Parenemella sanctibonifatiensis. It holds 4 reactions and 5 genes.
The model file names no subsystems; reactions are grouped by the subsystem or pathway that their identifiers have in BiGG, VMH, KEGG or MetaCyc, so a group may be only a fragment of its pathway.
The model names genes by KEGG entries, such as rain:Rai3103_15190. These are probably homologs, not this organism's own genes.

1. 1-Deoxy-D-Xylulose-5-Phosphate Synthase, EC 2.2.1.7
   Pyruvate + H+ + Glyceraldehyde3-phosphate → CO2 + 1-deoxy-D-xylulose5-phosphate  (cytosol)
   Genes: rain:Rai3103_15190

2. Rxnqt-4191.D, EC 3.1.3.-, 3.1.3.100, 3.1.3.2
   Thiamine phosphate + H2O → Thiamin + Phosphate + H+  (cytosol)
   Genes: mgg:MPLG2_1178 or llm:llmg_1854 or psuu:Psuf_007680

3. Thiamin Diphosphate Phosphohydrolase, EC 3.6.1.15
   H2O + TPP ⇌ Phosphate + H+ + Thiamine phosphate  (cytosol)
   Genes: mgg:MPLG2_1178 or psuu:Psuf_007680

4. ATP:thiamin-phosphate phosphotransferase, EC 2.7.4.16
   ATP + Thiamine phosphate → ADP + TPP  (cytosol)
   Genes: mik:FOE78_16010